Organism: Roseibium alexandrii DFL-11. Proteins placed by automatic annotation (unreviewed entries).

Sub-pathway: L-leucine from 3-methyl-2-oxobutanoate
Step 1 of 4: 2-isopropylmalate synthase (EC 2.3.3.13). Genes: leuA (SADFL11_3041, A0A5E8H014)
  3-methyl-2-oxobutanoate + acetyl-CoA + H2O = (2S)-2-isopropylmalate + CoA + H(+) [RHEA:21524]
Step 2 of 4: 3-isopropylmalate dehydratase (EC 4.2.1.33). Genes: SADFL11_3160 (A0A5E8H0B8), leuD (SADFL11_2751, A0A5E8H0M5), leuC (SADFL11_4215, A0A5E8H395), SADFL11_5044 (A0A5E8H6D2)
  (2R,3S)-3-isopropylmalate = (2S)-2-isopropylmalate [RHEA:32287]
Step 3 of 4: 3-isopropylmalate dehydrogenase (EC 1.1.1.85). Genes: leuB (SADFL11_752, A0A5E8GV80)
  (2R,3S)-3-isopropylmalate + NAD(+) = 4-methyl-2-oxopentanoate + CO2 + NADH [RHEA:32271]
Step 4 of 4: branched-chain-amino-acid transaminase (EC 2.6.1.42). Genes: ilvE (SADFL11_961, A0A5E8GVT3)
  L-valine + 2-oxoglutarate = 3-methyl-2-oxobutanoate + L-glutamate [RHEA:24813]
  L-leucine + 2-oxoglutarate = 4-methyl-2-oxopentanoate + L-glutamate [RHEA:18321]
  L-isoleucine + 2-oxoglutarate = (S)-3-methyl-2-oxopentanoate + L-glutamate [RHEA:24801]

Pathway: L-leucine biosynthesis (amino-acid biosynthesis) in Roseibium alexandrii DFL-11.
